MapMan bin: Coenzyme metabolism > lipoic acid biosynthesis
Species: Glycine max
Database: MapMan bin assignment (MapMan store resource 533)
Identifier: 7.15
Parent bin: Coenzyme metabolism
Child terms with annotated genes: Coenzyme metabolism > lipoic acid biosynthesis > lipoate synthase (2); Coenzyme metabolism > lipoic acid biosynthesis > lipoyltransferase (4)

Coenzyme metabolism > lipoic acid biosynthesis > lipoate synthase (2):
LOC100775835, LOC100789911

Coenzyme metabolism > lipoic acid biosynthesis > lipoyltransferase (4):
LOC100802770, LOC100818934, LOC100797208, LOC100800573
